A KEGG organism pathway
Organism: Dysgonomonas sp. HDW5A (Prokaryotes > Bacteria > Bacteroidota > Dysgonomonas)
Derived from the reference map by orthology, which does not show that the pathway is active here.

Reaction sequence 1 (genes listed for only part of it)
1. Geranylgeranyl diphosphate => Prephytoene diphosphate. 2 Geranylgeranyl diphosphate <=> Diphosphate + Prephytoene diphosphate (R02065, EC 2.5.1.32). Catalysed by 15-cis-phytoene synthase: G7050_08300.
2. Prephytoene diphosphate => 15-cis-Phytoene. Prephytoene diphosphate <=> Diphosphate + 15-cis-Phytoene (R04218, EC 2.5.1.32). Catalysed by 15-cis-phytoene synthase: G7050_08300.
3. 15-cis-Phytoene => 15,9'-dicis-Phytofluene. Reaction R09653. No gene is listed for this step.
4. 15,9'-dicis-Phytofluene => 9,15,9'-tricis-zeta-Carotene. Reaction R09654. No gene is listed for this step.
5. 9,15,9'-tricis-zeta-Carotene => 9,9'-dicis-zeta-Carotene. Reaction R09655. No gene is listed for this step.
6. 9,9'-dicis-zeta-Carotene => 7,9,9'-tricis-Neurosporene. Reaction R09656. No gene is listed for this step.
7. 7,9,9'-tricis-Neurosporene => 7,9,7',9'-tetracis-Lycopene. Reaction R09658. No gene is listed for this step.
8. 7,9,7',9'-tetracis-Lycopene => Lycopene. Reaction R07512. No gene is listed for this step.
9. From the product of step 2: 15-cis-Phytoene => all-trans-Phytofluene. 15-cis-Phytoene + Acceptor <=> all-trans-Phytofluene + Reduced acceptor (R09692, EC 1.3.99.28, 1.3.99.29, 1.3.99.31). Catalysed by phytoene desaturase: crtI (G7050_08305).
10. all-trans-Phytofluene => all-trans-zeta-Carotene. all-trans-Phytofluene + Acceptor <=> all-trans-zeta-Carotene + Reduced acceptor (R04787, EC 1.3.99.28, 1.3.99.29, 1.3.99.31). Catalysed by phytoene desaturase: crtI.
11. all-trans-zeta-Carotene => all-trans-Neurosporene. all-trans-zeta-Carotene + Reduced acceptor + Oxygen <=> all-trans-Neurosporene + 2 H2O + Acceptor (R04798, EC 1.3.99.26, 1.3.99.28, 1.3.99.31). Catalysed by phytoene desaturase: crtI.
12. all-trans-Neurosporene => Lycopene. all-trans-Neurosporene + Reduced acceptor + Oxygen <=> Lycopene + Acceptor + 2 H2O (R04800, EC 1.3.99.26, 1.3.99.31). Catalysed by phytoene desaturase: crtI.

Further reactions
- 4,4'-Diaponeurosporen-4-al => 4,4'-Diaponeurosporenic acid. 4,4'-Diaponeurosporen-4-al + Reduced acceptor + Oxygen <=> 4,4'-Diaponeurosporenic acid + Acceptor + H2O (R09728, EC 1.2.99.-). Catalysed by diapolycopene oxygenase: crtI (G7050_08290).
- Prephytoene diphosphate => 15-cis-Phytoene. Prephytoene diphosphate <=> all-trans-Phytoene + Diphosphate (R07270, EC 2.5.1.32). Catalysed by 15-cis-phytoene synthase: G7050_08300.
- 4,4'-Diaponeurosporene => 4,4'-Diaponeurosporenic acid. 4,4'-Diaponeurosporene + 3 Reduced acceptor + 3 Oxygen <=> 4,4'-Diaponeurosporenic acid + 3 Acceptor + 4 H2O (R07654). Catalysed by diapolycopene oxygenase: crtI.
- 4,4'-Diapolycopene => 4,4'-Diapolycopenedial. 4,4'-Diapolycopene + 4 Reduced acceptor + 4 Oxygen <=> 4,4'-Diapolycopenedial + 4 Acceptor + 6 H2O (R09671, EC 1.14.99.44). Catalysed by diapolycopene oxygenase: crtI.

This pathway is Carotenoid biosynthesis - Dysgonomonas sp. HDW5A.
KEGG pathway dys00906
Class: Metabolism > Metabolism of terpenoids and polyketides

Modules complete in this genome
- Lycopene biosynthesis, geranylgeranyl-PP => lycopene (M00097)
